Pathway: Fatty acid degradation - Calonectris borealis (Cory's shearwater)
KEGG pathway cbor00071
Organism: Calonectris borealis (Cory's shearwater) (Eukaryotes > Animals > Birds > other Neoaves)
Derived from the reference map by orthology, which does not show that the pathway is active here.
Only part of this genome's gene assignments is listed here.
Class: Metabolism > Lipid metabolism

[beta-Oxidation (module M00087, complete in this genome)]
1. Palmitoyl-CoA => trans-Hexadec-2-enoyl-CoA. Palmitoyl-CoA + FAD <=> trans-Hexadec-2-enoyl-CoA + FADH2 (R01279, EC 1.3.3.6, 1.3.8.7, 1.3.8.8, 1.3.8.9). Catalysed by acyl-CoA oxidase: ACOX3 (142081707), ACOX1 (142091099); acyl-CoA dehydrogenase: 142076356, ACADM (142084666); long-chain-acyl-CoA dehydrogenase: ACADL (142083779); very long chain acyl-CoA dehydrogenase: ACADVL (142074453).
2. trans-Hexadec-2-enoyl-CoA <=> (S)-3-Hydroxyhexadecanoyl-CoA. (S)-3-Hydroxyhexadecanoyl-CoA <=> trans-Hexadec-2-enoyl-CoA + H2O (R04738, EC 4.2.1.17). Catalysed by enoyl-CoA hydratase: ECHS1 (142084015); enoyl-CoA hydratase / 3-hydroxyacyl-CoA dehydrogenase / 3,2-trans-enoyl-CoA isomerase: EHHADH (142085716); enoyl-CoA hydratase / long-chain 3-hydroxyacyl-CoA dehydrogenase: HADHA (142080011).
3. (S)-3-Hydroxyhexadecanoyl-CoA <=> 3-Oxopalmitoyl-CoA. (S)-3-Hydroxyhexadecanoyl-CoA + NAD+ <=> 3-Oxopalmitoyl-CoA + NADH + H+ (R04737, EC 1.1.1.211, 1.1.1.35). Catalysed by 3-hydroxyacyl-CoA dehydrogenase: HADH (142082083); enoyl-CoA hydratase / 3-hydroxyacyl-CoA dehydrogenase / 3,2-trans-enoyl-CoA isomerase: EHHADH; enoyl-CoA hydratase / long-chain 3-hydroxyacyl-CoA dehydrogenase: HADHA.
4. 3-Oxopalmitoyl-CoA <=> Tetradecanoyl-CoA + Acetyl-CoA. Tetradecanoyl-CoA + Acetyl-CoA <=> CoA + 3-Oxopalmitoyl-CoA (R03991, EC 2.3.1.16). Catalysed by acetyl-CoA acyltransferase 2: 142075073, 142076065; acetyl-CoA acyltransferase: HADHB (142080013); acetyl-CoA acyltransferase 1: ACAA1 (142079662).
5. Tetradecanoyl-CoA => trans-Tetradec-2-enoyl-CoA. Tetradecanoyl-CoA + FAD <=> trans-Tetradec-2-enoyl-CoA + FADH2 (R03990, EC 1.3.3.6, 1.3.8.7, 1.3.8.8, 1.3.8.9). Catalysed by acyl-CoA oxidase: ACOX3, ACOX1; acyl-CoA dehydrogenase: 142076356, ACADM; long-chain-acyl-CoA dehydrogenase: ACADL; very long chain acyl-CoA dehydrogenase: ACADVL.
6. trans-Tetradec-2-enoyl-CoA <=> (S)-3-Hydroxytetradecanoyl-CoA. (S)-3-Hydroxytetradecanoyl-CoA <=> trans-Tetradec-2-enoyl-CoA + H2O (R04740, EC 4.2.1.17). Catalysed by enoyl-CoA hydratase: ECHS1; enoyl-CoA hydratase / 3-hydroxyacyl-CoA dehydrogenase / 3,2-trans-enoyl-CoA isomerase: EHHADH; enoyl-CoA hydratase / long-chain 3-hydroxyacyl-CoA dehydrogenase: HADHA.
7. (S)-3-Hydroxytetradecanoyl-CoA <=> 3-Oxotetradecanoyl-CoA. (S)-3-Hydroxytetradecanoyl-CoA + NAD+ <=> 3-Oxotetradecanoyl-CoA + NADH (R04739, EC 1.1.1.211, 1.1.1.35). Catalysed by 3-hydroxyacyl-CoA dehydrogenase: HADH; enoyl-CoA hydratase / 3-hydroxyacyl-CoA dehydrogenase / 3,2-trans-enoyl-CoA isomerase: EHHADH; enoyl-CoA hydratase / long-chain 3-hydroxyacyl-CoA dehydrogenase: HADHA.
8. 3-Oxotetradecanoyl-CoA <=> Lauroyl-CoA + Acetyl-CoA. Lauroyl-CoA + Acetyl-CoA <=> CoA + 3-Oxotetradecanoyl-CoA (R03858, EC 2.3.1.16). Catalysed by acetyl-CoA acyltransferase 2: 142075073, 142076065; acetyl-CoA acyltransferase: HADHB; acetyl-CoA acyltransferase 1: ACAA1.
9. Lauroyl-CoA => 2-trans-Dodecenoyl-CoA. Lauroyl-CoA + FAD <=> 2-trans-Dodecenoyl-CoA + FADH2 (R03857, EC 1.3.3.6, 1.3.8.7, 1.3.8.8). Catalysed by acyl-CoA oxidase: ACOX3, ACOX1; acyl-CoA dehydrogenase: 142076356, ACADM; long-chain-acyl-CoA dehydrogenase: ACADL.
10. 2-trans-Dodecenoyl-CoA <=> (S)-3-Hydroxydodecanoyl-CoA. (S)-3-Hydroxydodecanoyl-CoA <=> 2-trans-Dodecenoyl-CoA + H2O (R04170, EC 4.2.1.17). Catalysed by enoyl-CoA hydratase: ECHS1; enoyl-CoA hydratase / 3-hydroxyacyl-CoA dehydrogenase / 3,2-trans-enoyl-CoA isomerase: EHHADH; enoyl-CoA hydratase / long-chain 3-hydroxyacyl-CoA dehydrogenase: HADHA.
11. (S)-3-Hydroxydodecanoyl-CoA <=> 3-Oxododecanoyl-CoA. (S)-3-Hydroxydodecanoyl-CoA + NAD+ <=> 3-Oxododecanoyl-CoA + NADH + H+ (R04741, EC 1.1.1.211, 1.1.1.35). Catalysed by 3-hydroxyacyl-CoA dehydrogenase: HADH; enoyl-CoA hydratase / 3-hydroxyacyl-CoA dehydrogenase / 3,2-trans-enoyl-CoA isomerase: EHHADH; enoyl-CoA hydratase / long-chain 3-hydroxyacyl-CoA dehydrogenase: HADHA.
12. 3-Oxododecanoyl-CoA <=> Decanoyl-CoA + Acetyl-CoA. Decanoyl-CoA + Acetyl-CoA <=> CoA + 3-Oxododecanoyl-CoA (R04742, EC 2.3.1.16). Catalysed by acetyl-CoA acyltransferase 2: 142075073, 142076065; acetyl-CoA acyltransferase: HADHB; acetyl-CoA acyltransferase 1: ACAA1.
13. Decanoyl-CoA => trans-Dec-2-enoyl-CoA. Decanoyl-CoA + FAD <=> trans-Dec-2-enoyl-CoA + FADH2 (R04754, EC 1.3.3.6, 1.3.8.7, 1.3.8.8). Catalysed by acyl-CoA oxidase: ACOX3, ACOX1; acyl-CoA dehydrogenase: 142076356, ACADM; long-chain-acyl-CoA dehydrogenase: ACADL.
14. trans-Dec-2-enoyl-CoA <=> (S)-Hydroxydecanoyl-CoA. (S)-Hydroxydecanoyl-CoA <=> trans-Dec-2-enoyl-CoA + H2O (R04744, EC 4.2.1.17). Catalysed by enoyl-CoA hydratase: ECHS1; enoyl-CoA hydratase / 3-hydroxyacyl-CoA dehydrogenase / 3,2-trans-enoyl-CoA isomerase: EHHADH; enoyl-CoA hydratase / long-chain 3-hydroxyacyl-CoA dehydrogenase: HADHA.
15. (S)-Hydroxydecanoyl-CoA <=> 3-Oxodecanoyl-CoA. (S)-Hydroxydecanoyl-CoA + NAD+ <=> 3-Oxodecanoyl-CoA + NADH + H+ (R04743, EC 1.1.1.211, 1.1.1.35). Catalysed by 3-hydroxyacyl-CoA dehydrogenase: HADH; enoyl-CoA hydratase / 3-hydroxyacyl-CoA dehydrogenase / 3,2-trans-enoyl-CoA isomerase: EHHADH; enoyl-CoA hydratase / long-chain 3-hydroxyacyl-CoA dehydrogenase: HADHA.
16. 3-Oxodecanoyl-CoA <=> Octanoyl-CoA + Acetyl-CoA. Octanoyl-CoA + Acetyl-CoA <=> CoA + 3-Oxodecanoyl-CoA (R03778, EC 2.3.1.16). Catalysed by acetyl-CoA acyltransferase 2: 142075073, 142076065; acetyl-CoA acyltransferase: HADHB; acetyl-CoA acyltransferase 1: ACAA1.
17. Octanoyl-CoA => trans-Oct-2-enoyl-CoA. Octanoyl-CoA + FAD <=> trans-Oct-2-enoyl-CoA + FADH2 (R03777, EC 1.3.3.6, 1.3.8.7, 1.3.8.8). Catalysed by acyl-CoA oxidase: ACOX3, ACOX1; acyl-CoA dehydrogenase: 142076356, ACADM; long-chain-acyl-CoA dehydrogenase: ACADL.
18. trans-Oct-2-enoyl-CoA <=> (S)-3-Hydroxyoctanoyl-CoA. (S)-3-Hydroxyoctanoyl-CoA <=> trans-Oct-2-enoyl-CoA + H2O (R04746, EC 4.2.1.17). Catalysed by enoyl-CoA hydratase: ECHS1; enoyl-CoA hydratase / 3-hydroxyacyl-CoA dehydrogenase / 3,2-trans-enoyl-CoA isomerase: EHHADH; enoyl-CoA hydratase / long-chain 3-hydroxyacyl-CoA dehydrogenase: HADHA.
19. (S)-3-Hydroxyoctanoyl-CoA <=> 3-Oxooctanoyl-CoA. (S)-3-Hydroxyoctanoyl-CoA + NAD+ <=> 3-Oxooctanoyl-CoA + NADH + H+ (R04745, EC 1.1.1.211, 1.1.1.35). Catalysed by 3-hydroxyacyl-CoA dehydrogenase: HADH; enoyl-CoA hydratase / 3-hydroxyacyl-CoA dehydrogenase / 3,2-trans-enoyl-CoA isomerase: EHHADH; enoyl-CoA hydratase / long-chain 3-hydroxyacyl-CoA dehydrogenase: HADHA.
20. 3-Oxooctanoyl-CoA <=> Hexanoyl-CoA + Acetyl-CoA. Hexanoyl-CoA + Acetyl-CoA <=> CoA + 3-Oxooctanoyl-CoA (R04747, EC 2.3.1.16). Catalysed by acetyl-CoA acyltransferase 2: 142075073, 142076065; acetyl-CoA acyltransferase: HADHB; acetyl-CoA acyltransferase 1: ACAA1.
21. Hexanoyl-CoA => trans-Hex-2-enoyl-CoA. Hexanoyl-CoA + FAD <=> trans-Hex-2-enoyl-CoA + FADH2 (R04751, EC 1.3.3.6, 1.3.8.1, 1.3.8.5, 1.3.8.7, 1.3.8.8). Catalysed by acyl-CoA oxidase: ACOX3, ACOX1; butyryl-CoA dehydrogenase: ACADS (142090071); acyl-CoA dehydrogenase: 142076356, ACADM; long-chain-acyl-CoA dehydrogenase: ACADL; short-chain 2-methylacyl-CoA dehydrogenase: ACADSB (142084467).
22. trans-Hex-2-enoyl-CoA <=> (S)-Hydroxyhexanoyl-CoA. (S)-Hydroxyhexanoyl-CoA <=> trans-Hex-2-enoyl-CoA + H2O (R04749, EC 4.2.1.17). Catalysed by enoyl-CoA hydratase: ECHS1; enoyl-CoA hydratase / 3-hydroxyacyl-CoA dehydrogenase / 3,2-trans-enoyl-CoA isomerase: EHHADH; enoyl-CoA hydratase / long-chain 3-hydroxyacyl-CoA dehydrogenase: HADHA.
23. (S)-Hydroxyhexanoyl-CoA <=> 3-Oxohexanoyl-CoA. (S)-Hydroxyhexanoyl-CoA + NAD+ <=> 3-Oxohexanoyl-CoA + NADH + H+ (R04748, EC 1.1.1.211, 1.1.1.35). Catalysed by 3-hydroxyacyl-CoA dehydrogenase: HADH; enoyl-CoA hydratase / 3-hydroxyacyl-CoA dehydrogenase / 3,2-trans-enoyl-CoA isomerase: EHHADH; enoyl-CoA hydratase / long-chain 3-hydroxyacyl-CoA dehydrogenase: HADHA.
24. 3-Oxohexanoyl-CoA <=> Butanoyl-CoA + Acetyl-CoA. Acetyl-CoA + Butanoyl-CoA <=> CoA + 3-Oxohexanoyl-CoA (R01177, EC 2.3.1.16, 2.3.1.9). Catalysed by acetyl-CoA C-acetyltransferase: ACAT1 (142077829), ACAT2 (142080580); acetyl-CoA acyltransferase 2: 142075073, 142076065; acetyl-CoA acyltransferase: HADHB; acetyl-CoA acyltransferase 1: ACAA1.
25. Butanoyl-CoA => Crotonoyl-CoA. Butanoyl-CoA + FAD <=> FADH2 + Crotonoyl-CoA (R01175, EC 1.3.3.6, 1.3.8.1, 1.3.8.7). Catalysed by acyl-CoA oxidase: ACOX3, ACOX1; butyryl-CoA dehydrogenase: ACADS; acyl-CoA dehydrogenase: 142076356, ACADM; short-chain 2-methylacyl-CoA dehydrogenase: ACADSB.
26. Crotonoyl-CoA <=> (S)-3-Hydroxybutanoyl-CoA. (S)-3-Hydroxybutanoyl-CoA <=> Crotonoyl-CoA + H2O (R03026, EC 4.2.1.17). Catalysed by enoyl-CoA hydratase: ECHS1; enoyl-CoA hydratase / 3-hydroxyacyl-CoA dehydrogenase / 3,2-trans-enoyl-CoA isomerase: EHHADH; enoyl-CoA hydratase / long-chain 3-hydroxyacyl-CoA dehydrogenase: HADHA.
27. (S)-3-Hydroxybutanoyl-CoA <=> Acetoacetyl-CoA. (S)-3-Hydroxybutanoyl-CoA + NAD+ <=> Acetoacetyl-CoA + NADH + H+ (R01975, EC 1.1.1.35). Catalysed by 3-hydroxyacyl-CoA dehydrogenase: HADH; enoyl-CoA hydratase / 3-hydroxyacyl-CoA dehydrogenase / 3,2-trans-enoyl-CoA isomerase: EHHADH.
28. Acetoacetyl-CoA <=> Acetyl-CoA. 2 Acetyl-CoA <=> CoA + Acetoacetyl-CoA (R00238, EC 2.3.1.16, 2.3.1.9). Catalysed by acetyl-CoA C-acetyltransferase: ACAT1, ACAT2; acetyl-CoA acyltransferase 2: 142075073, 142076065; acetyl-CoA acyltransferase: HADHB; acetyl-CoA acyltransferase 1: ACAA1.

[Further reactions]
Hexadecanoic acid <=> Palmitoyl-CoA. ATP + Hexadecanoic acid + CoA <=> AMP + Palmitoyl-CoA + Diphosphate (R01280, EC 6.2.1.3). Catalysed by long-chain-fatty-acid---CoA ligase: ACSL1 (142081897), ACSL5 (142084399), ACSL3 (142085814), ACSL4 (142087801), ACSL6 (142088811); long-chain-fatty-acid---CoA ligase: ACSBG1 (142086815), ACSBG2 (142093825).
L-Palmitoylcarnitine => Palmitoyl-CoA. Palmitoyl-CoA + L-Carnitine <=> CoA + L-Palmitoylcarnitine (R01923, EC 2.3.1.21). Catalysed by carnitine O-palmitoyltransferase 1, liver isoform: 142088027, CPT1A (142088028); carnitine O-palmitoyltransferase 2: CPT2 (142084766); carnitine O-palmitoyltransferase 1, muscle isoform: CPT1B (142078434).
Glutaryl-CoA => Crotonoyl-CoA. Glutaryl-CoA + FAD <=> FADH2 + Crotonoyl-CoA + CO2 (R02487, EC 1.3.8.6). Catalysed by glutaryl-CoA dehydrogenase: GCDH (142073908).
cis,cis-3,6-Dodecadienoyl-CoA <=> trans,cis-Lauro-2,6-dienoyl-CoA (R04756, EC 5.3.3.8). Catalysed by enoyl-CoA hydratase / 3-hydroxyacyl-CoA dehydrogenase / 3,2-trans-enoyl-CoA isomerase: EHHADH; Delta3-Delta2-enoyl-CoA isomerase: ECI1 (142089428); Delta3-Delta2-enoyl-CoA isomerase: ECI2 (142079075).
Primary alcohol <=> Aldehyde. Primary alcohol + NAD+ <=> Aldehyde + NADH + H+ (R00623, EC 1.1.1.1). Catalysed by S-(hydroxymethyl)glutathione dehydrogenase / alcohol dehydrogenase: 142082042; alcohol dehydrogenase 1/7: 142082037, 142082039.
Aldehyde <=> Fatty acid. Aldehyde + NAD+ + H2O <=> Fatty acid + NADH + H+ (R00631, EC 1.2.1.3). Catalysed by aldehyde dehydrogenase (NAD+): 142074302, 142076685, ALDH2 (142090160), ALDH3A2 (142090513); aldehyde dehydrogenase family 9 member A1: ALDH9A1 (142085125); aldehyde dehydrogenase family 7 member A1: ALDH7A1 (142075890).
Fatty acid => omega-Hydroxy fatty acid. Fatty acid + Oxygen + [Reduced NADPH---hemoprotein reductase] <=> omega-Hydroxy fatty acid + [Oxidized NADPH---hemoprotein reductase] + H2O (R01348, EC 1.14.14.80). Catalysed by long-chain fatty acid omega-monooxygenase: CYP2U1 (142082082).

[Modules complete in this genome]
beta-Oxidation, acyl-CoA synthesis (M00086)
beta-Oxidation (M00087)
